Organism: Beta vulgaris subsp. vulgaris
Source: MapMan bin assignment (MapMan store resource 534)

Genes assigned to this bin (1):
- bv1_008450_wfuk

MapMan bin: Carbohydrate metabolism > starch metabolism > degradation > hydrolysis and phosphorolysis > starch-debranching activities > isoamylase (ISA3)
Identifier: 3.2.3.3.2.1
Parent bin: Carbohydrate metabolism > starch metabolism > degradation > hydrolysis and phosphorolysis > starch-debranching activities
